Coenzyme F420 biosynthesis in Haloarcula limicola

Class: Cofactor biosynthesis. Proteins placed by automatic annotation (unreviewed entries).

Member: coenzyme F420-1:gamma-L-glutamate ligase (EC 6.3.2.34); coenzyme F420-0:L-glutamate ligase (EC 6.3.2.31). Genes: cofE (KTS45_08070, A0A8J8C379)
  oxidized coenzyme F420-1 + GTP + L-glutamate = oxidized coenzyme F420-2 + GDP + phosphate + H(+) [RHEA:30523]
  oxidized coenzyme F420-0 + GTP + L-glutamate = oxidized coenzyme F420-1 + GDP + phosphate + H(+) [RHEA:30555]
Member: 2-phospho-L-lactate guanylyltransferase (EC 2.7.7.68). Genes: cofC (KTS45_11955, A0A8J8C3V7)
  (2S)-2-phospholactate + GTP + H(+) = (2S)-lactyl-2-diphospho-5'-guanosine + diphosphate [RHEA:63424]
Member: 2-phospho-L-lactate transferase (EC 2.7.8.28). Genes: cofD (KTS45_00225, A0A8J8C1N5)
  (2S)-lactyl-2-diphospho-5'-guanosine + 7,8-didemethyl-8-hydroxy-5-deazariboflavin = oxidized coenzyme F420-0 + GMP + H(+) [RHEA:63444]
Other members. Genes: KTS45_07195 (A0A8J7Y4D3)
